Chromatin organisation > organelle machinery > plastid nucleoid-associated activities
Setaria italica, MapMan bin assignment (PLAZA 5.0)

Identifier: 12.6.2
Parent bin: Chromatin organisation > organelle machinery
Child terms with annotated genes: Chromatin organisation > organelle machinery > plastid nucleoid-associated activities > DNA-binding factor (PEND) (1); Chromatin organisation > organelle machinery > plastid nucleoid-associated activities > regulatory protein (TCP34) (1)

Chromatin organisation > organelle machinery > plastid nucleoid-associated activities > DNA-binding factor (PEND) (1):
Seita.3G349600

Chromatin organisation > organelle machinery > plastid nucleoid-associated activities > regulatory protein (TCP34) (1):
Seita.2G131000
